Organism: Vulcanibacillus modesticaldus. Proteins placed by automatic annotation (unreviewed entries).

Sub-pathway: D-glyceraldehyde 3-phosphate and glycerone phosphate from D-glucose
Step 2 of 4: glucose-6-phosphate isomerase (EC 5.3.1.9). Genes: pgi (BHF71_09705, A0A1D2YU16)
  alpha-D-glucose 6-phosphate = beta-D-fructose 6-phosphate [RHEA:11816]
Step 3 of 4: 6-phosphofructokinase (EC 2.7.1.11). Genes: pfkA (BHF71_06425, A0A1D2YWN2)
  beta-D-fructose 6-phosphate + ATP = beta-D-fructose 1,6-bisphosphate + ADP + H(+) [RHEA:16109]

Sub-pathway: D-glyceraldehyde 3-phosphate from glycerone phosphate
Step 1 of 1: triose-phosphate isomerase (EC 5.3.1.1). Genes: tpiA (BHF71_07665, A0A1D2YVL8)
  D-glyceraldehyde 3-phosphate = dihydroxyacetone phosphate [RHEA:18585]

Sub-pathway: pyruvate from D-glyceraldehyde 3-phosphate
Step 2 of 5: phosphoglycerate kinase (EC 2.7.2.3). Genes: pgk (BHF71_07660, A0A1D2YVP5)
  (2R)-3-phosphoglycerate + ATP = (2R)-3-phospho-glyceroyl phosphate + ADP [RHEA:14801]
Step 3 of 5: phosphoglycerate mutase (2,3-diphosphoglycerate-dependent) (EC 5.4.2.11); phosphoglycerate mutase (2,3-diphosphoglycerate-independent) (EC 5.4.2.12). Genes: gpmI (BHF71_07670, A0A1D2YVE6)
  (2R)-2-phosphoglycerate = (2R)-3-phosphoglycerate [RHEA:15901]
Step 4 of 5: phosphopyruvate hydratase (EC 4.2.1.11). Genes: eno (BHF71_07675, A0A1D2YVF0)
  (2R)-2-phosphoglycerate = phosphoenolpyruvate + H2O [RHEA:10164]
Step 5 of 5: pyruvate kinase (EC 2.7.1.40). Genes: BHF71_06430 (A0A1D2YWJ3)
  pyruvate + ATP = phosphoenolpyruvate + ADP + H(+) [RHEA:18157]

Pathway: glycolysis (carbohydrate degradation) in Vulcanibacillus modesticaldus.
